4-amino-4-deoxy-beta-L-arabinose-lipid A biosynthesis in Pseudomonas moraviensis

Class: Lipopolysaccharide metabolism. Proteins placed by automatic annotation (unreviewed entries).

Other members. Genes: arnT (CKQ80_27830, A0A2A2PTF8), arnT (CKQ80_27880, A0A2A2PTH1)
